Organism: Cannabis sativa Purple Kush
Source: Csativa_pkCyc enzyme list, placed on PMN pathways by enzyme name (computationally predicted pathway/genome database)

Steps:
1. H2O + α-D-glucopyranose 1-phosphate => phosphate + D-glucopyranose (EC 3.1.3.10; location: periplasm (sensu Gram-negative Bacteria), cytosol)
   no enzyme is linked to this step in the database
2. a ubiquinone [inner membrane (sensu Gram-negative Bacteria)] + D-glucopyranose [out] => a ubiquinol [inner membrane (sensu Gram-negative Bacteria)] + D-glucono-1,5-lactone [out] (EC 1.1.5.2; location: inner membrane (sensu Gram-negative Bacteria))
   enzyme: glucose dehydrogenase, encoded by PK25424.1, PK23397.1
3. D-glucono-1,5-lactone + H2O => H+ + D-gluconate (EC 3.1.1.17; spontaneous)
   enzyme: gluconolactonase, encoded by PK25146.1
4. D-glucopyranose + ATP => D-glucopyranose 6-phosphate + ADP + H+ (EC 2.7.1.1, 2.7.1.2)
   enzyme: hexokinase, encoded by PK11934.1, PK12255.1, PK02381.1, PK02371.1, PK17988.1, PK20838.1, PK10375.1
   follows step 1
5. α-D-glucopyranose 1-phosphate <=> D-glucopyranose 6-phosphate (EC 5.4.2.2)
   enzyme: phosphoglucomutase, encoded by PK13253.1, PK00200.1, PK11300.1, PK28613.1, PK29086.1, PK02050.1, PK04473.1, PK23951.1

Genes (18): PK25424.1, PK23397.1, PK25146.1, PK11934.1, PK12255.1, PK02381.1, PK02371.1, PK17988.1, PK20838.1, PK10375.1, PK13253.1, PK00200.1, PK11300.1, PK28613.1, PK29086.1, PK02050.1, PK04473.1, PK23951.1

This is the pathway glucose and glucose-1-phosphate degradation

Identifier: GLUCOSE1PMETAB-PWY
Pathway class: Sugar Degradation
Linked pathways: α-D-glucopyranose 1-phosphate -> glycogen degradation I -> D-galactose degradation I (Leloir pathway)
Evidence in the reference record: experimental

Summary (from the reference record of this pathway):
General Background

It is well known that Escherichia coli can use glucose as a sole source of carbon and energy. The D isomer of glucose is widely found in nature and the β-D-glucopyranose anomer is predominant in aqueous solution [Franks87]. Exogenous β-D-glucopyranose enters the cell through outer membrane porins and is then actively transported into the cell via the inner membrane phosphotransferase system (PTS) which transforms it into β-D-glucose 6-phosphate as it crosses the cell membrane. β-D-glucose 6-phosphate is also produced biosynthetically during gluconeogenesis. β-D-glucose 6-phosphate is one of the basic precursor metabolites for biosynthetic pathways. It is also a substrate for the central degradative pathways glycolysis and the pentose phosphate cycle.

Escherichia coli can also grow on exogenously supplied glucose-1-phosphate (minimal medium containing glucose 1-phosphate) as sole carbon source [PMID 1648777]. Endogenous α-D-glucopyranose 1-phosphate is an intermediate in the metabolism of glycogen and D-galactose. It is a building block for the sugar nucleotide UDP-α-D-glucose, which is used in some biosynthetic pathways. Reviewed by Mayer, C. and W. Boos in [ECOSAL] (see below).

About This Pathway

The dashed line connecting D-glucose with β-D-glucopyranose is meant to show that the pathway is possible, but incompletely defined. The anomeric form (α or β) of the D-glucose product of EC 3.1.3.10 is not specified by the EC and it was not found in the literature for the indicated phosphatases. However, if α-D-glucopyranose is produced, it may either spontaneously convert to β-D-glucopyranose, or Escherichia coli aldose-1-epimerase (mutarotase, EC 5.1.3.3) could convert it to β-D-glucopyranose [PMID 7966338] and in [PMID 4711601].

Substrates β-D-glucopyranose and α-D-glucopyranose 1-phosphate may be derived from exogenous sources, or endogenously produced, as indicated by the input pathway links. In general, the ability to utilize sugars and their modes of utilization are strain-dependent in Escherichia coli.

Exogenous β-D-glucopyranose uptake via the PTS curbs the utilization of other exogenous sugars, which is known as the glucose effect. This effect is lost if β-D-glucopyranose becomes limiting. Under these conditions β-D-glucopyranose can also enter the cell without phosphorylation, via outer membrane porins and the Mgl ABC transporter (not shown).

Endogenous β-D-glucopyranose can be produced by pathways for the degradation of glucose-containing disaccharides such as maltose (see pathway glycogen degradation I) α,α-trehalose, α-lactose and melibiose, as shown in the pathway links. In contrast to exogenous β-D-glucopyranose which is phosphorylated by the PTS, endogenous β-D-glucopyranose is phosphorylated by glucokinase before entering central metabolism, as shown in the pathway links (in [PMID 9023215]). More recently, a role for glucokinase and glucose in a complex regulatory mechanism for maltose utilization involving Glk, MalT, Mlc and PtsG has been proposed [PMID 19028900].

It is possible that high levels of β-D-glucopyranose could accumulate inside the cell under certain conditions. It has been shown that the maltose acetyltransferase product of gene maa efficiently acetylates both maltose and β-D-glucopyranose (not shown). Evidence suggests that acetylation could be a detoxification mechanism in which acetylated β-D-glucopyranose diffuses from the cell [PMID 7012137, 1856235].

There is evidence that β-D-glucopyranose can be oxidized to D-glucono-1,5-lactone (glucono-δ-lactone) by inner membrane glucose dehydrogenase. However, the fate of the D-glucono-1,5-lactone remains unclear. It has been reported that membrane vesicles from glucose-grown Escherichia coli oxidized glucose to gluconate in the presence of pyrroloquinoline quinone, a cofactor for glucose dehydrogenase [PMID 3926746]. A gluconolactonase (EC 3.1.1.17) has been partially characterized in Escherichia coli, but its D-gluconate product was not specifically identified [PMID 4625870] and no gene encoding this enzyme has been identified. D-gluconate can be degraded by a glucose utilization pathway that was described early [PMID 14882337], as shown in the pathway link. In addition, more recent work suggested possible excretion of D-gluconate although this compound was not specifically identified [PMID 20215780].

α-D-glucopyranose 1-phosphate is reversibly converted by phosphoglucomutase to α-D-glucose 6-phosphate. α-D-glucopyranose 1-phosphate is used in glycogen biosynthesis (see glycogen biosynthesis I (from ADP-D-Glucose)) and is produced during glycogen degradation (see glycogen degradation I). α-D-glucose 6-phosphate may spontaneously convert to β-D-glucose 6-phosphate in the physiological pH range [PMID 14275652]. In addition, a glucose-6-phosphate 1-epimerase had been identified in Escherichia coli ATCC 9637 that could catalyze this production of β-D-glucose 6-phosphate.

Several phosphatases may catalyze the production of D-glucose (anomeric form unspecified) from α-D-glucopyranose 1-phosphate. The product of gene agp is a periplasmic enzyme that scavenges glucose and allows Escherichia coli to grow with glucose-1-phosphate as sole carbon source [PMID 1648777] and in [PMID 12782623].

Reviewed in Mayer, C. and W. Boos (2005) "Hexose/Pentose and Hexitol/Pentitol Metabolism." EcoSal module 3.4.1 [ECOSAL].
